DTDP-L-rhamnose biosynthesis in Extibacter muris

Class: Carbohydrate biosynthesis. Proteins placed by automatic annotation (unreviewed entries).

Other members. Genes: rfbD (E1963_06180, A0A4R4FFW1)
